A KEGG organism pathway
Organism: Candidatus Nitrososphaera evergladensis (Prokaryotes > Archaea > Nitrososphaerota > Nitrososphaera)
Genes are placed on KEGG's reference pathway by orthology. The organism may not use every step.

Interactions and regulation (reference wiring, genes placed by orthology)
  NTE_02348 [cheA] activates NTE_02346 [cheY] and NTE_02347 [cheB] by phosphorylation.
  NTE_02347 [cheB] activates and inhibits NTE_02340 [mcp] by demethylation.
  NTE_02340 [mcp] activates the complex of NTE_02345 [cheW] + NTE_02348 [cheA].
  NTE_02346 [cheY] dissociates from NTE_02349 [cheC].
  NTE_02349 [cheC] binds NTE_02350 [cheD].
  NTE_02350 [cheD] activates NTE_02340 [mcp].
  NTE_02351 [cheR] activates and inhibits NTE_02340 [mcp] by methylation.

Genes
  NTE_02340: methyl-accepting chemotaxis protein [K03406]
  NTE_02348: chemotaxis protein histidine kinase-like protein [K03407; EC 2.7.13.3]
  NTE_02345: chemotaxis signal transduction protein [K03408]
  NTE_02346: response regulator containing CheY-like receiver domain and AraC-type DNA-binding domain [K03413]
  NTE_02349: chemotaxis protein CheC, inhibitor of MCP methylation [K03410]
  NTE_02347: chemotaxis response regulator containing a CheY-like receiver domain and a methylesterase domain [K03412; EC 3.1.1.61, 3.5.1.44]
  NTE_02350: chemotaxis protein [K03411; EC 3.5.1.44]
  NTE_02351: methylase of chemotaxis methyl-accepting protein [K00575; EC 2.1.1.80]

This pathway is Bacterial chemotaxis - Candidatus Nitrososphaera evergladensis.
KEGG pathway nev02030
Class: Cellular Processes > Cell motility
